Protein lipoylation via endogenous pathway in Phormidesmis priestleyi ULC007

Class: Protein modification. Proteins placed by automatic annotation (unreviewed entries).

Sub-pathway: protein N(6)-(lipoyl)lysine from octanoyl-[acyl-carrier-protein]
Step 1 of 2: lipoyl(octanoyl) transferase (EC 2.3.1.181). Genes: lipB (C7B65_04645, A0A2T1DL71)
  octanoyl-[ACP] + L-lysyl-[protein] = N(6)-octanoyl-L-lysyl-[protein] + holo-[ACP] + H(+) [RHEA:17665]
Step 2 of 2: lipoyl synthase (EC 2.8.1.8). Genes: lipA (C7B65_23410, A0A2T1D5Y2), lipA (C7B65_01345, A0A2T1DNU5)
  [[Fe-S] cluster scaffold protein carrying a second [4Fe-4S](2+) cluster] + N(6)-octanoyl-L-lysyl-[protein] + 2 oxidized [2Fe-2S]-[ferredoxin] + 2 S-adenosyl-L-methionine + 4 H(+) = [[Fe-S] cluster scaffold protein] + N(6)-[(R)-dihydrolipoyl]-L-lysyl-[protein] + 4 Fe(3+) + 2 hydrogen sulfide + 2 5'-deoxyadenosine + 2 L-methionine + 2 reduced [2Fe-2S]-[ferredoxin] [RHEA:16585]
